One subsystem of ecModel (Yeast-Species-GEMs, ec_Zygosaccharomyces_rouxii_GEM), a genome-scale metabolic model of Zygosaccharomyces rouxii: 887 reactions and 34 genes (part 8 of 8).

- 1-acylglycerophosphocholine (18:0) + cardiolipin (1-18:1, 2-16:1, 3-18:1, 4-18:1) -> monolysocardiolipin (1-18:1, 2-16:1, 4-18:1) + phosphatidylcholine (1-18:0, 2-18:1) in the mitochondrial membrane. MLCL (1-18:1, 2-16:1, 4-18:1):PC (1-18:0, 2-18:1) acyltransferase, mitochondrial membrane (reversible) (EC 2.3.1.23), encoded by C5DQZ6_ZYGRC.
- monolysocardiolipin (1-18:1, 2-16:1, 4-18:1) + phosphatidylcholine (1-18:1, 2-18:1) -> 1-acylglycerophosphocholine (18:1) + cardiolipin (1-18:1, 2-16:1, 3-18:1, 4-18:1) in the mitochondrial membrane. MLCL (1-18:1, 2-16:1, 4-18:1):PC (1-18:1, 2-18:1) acyltransferase, mitochondrial membrane (EC 2.3.1.23), encoded by C5DQZ6_ZYGRC.
- cardiolipin (1-16:0, 2-18:1, 3-16:1, 4-18:1) + 1-acylglycerophosphocholine (18:1) -> monolysocardiolipin (1-16:0, 2-18:1, 4-18:1) + phosphatidylcholine (1-18:1, 2-16:1) in the mitochondrial membrane. MLCL (1-16:0, 2-18:1, 4-18:1):PC (1-18:1, 2-16:1) acyltransferase, mitochondrial membrane (reversible) (EC 2.3.1.23), encoded by C5DQZ6_ZYGRC.
- monolysocardiolipin (1-16:0, 2-18:1, 4-18:1) + phosphatidylcholine (1-16:0, 2-16:1) -> cardiolipin (1-16:0, 2-18:1, 3-16:1, 4-18:1) + 1-acylglycerophosphocholine (16:0) in the mitochondrial membrane. MLCL (1-16:0, 2-18:1, 4-18:1):PC (1-16:0, 2-16:1) acyltransferase, mitochondrial membrane (EC 2.3.1.23), encoded by C5DQZ6_ZYGRC.
- H2O + cardiolipin (1-16:0, 2-18:1, 3-16:1, 4-18:1) -> H+ + palmitate + monolysocardiolipin (2-18:1, 3-16:1, 4-18:1) in the mitochondrial membrane. CL (1-16:0, 2-18:1, 3-16:1, 4-18:1) phospholipase (1-position), mitochondrial membrane (EC 3.5.1.-), encoded by C5DT80_ZYGRC.
- cardiolipin (1-16:0, 2-18:1, 3-16:1, 4-18:1) + 1-acylglycerophosphocholine (16:0) -> monolysocardiolipin (1-16:0, 2-18:1, 4-18:1) + phosphatidylcholine (1-16:0, 2-16:1) in the mitochondrial membrane. MLCL (1-16:0, 2-18:1, 4-18:1):PC (1-16:0, 2-16:1) acyltransferase, mitochondrial membrane (reversible) (EC 2.3.1.23), encoded by C5DQZ6_ZYGRC.
- monolysocardiolipin (1-16:0, 2-18:1, 4-18:1) + phosphatidylcholine (1-16:1, 2-16:1) -> cardiolipin (1-16:0, 2-18:1, 3-16:1, 4-18:1) + 1-acylglycerophosphocholine (16:1) in the mitochondrial membrane. MLCL (1-16:0, 2-18:1, 4-18:1):PC (1-16:1, 2-16:1) acyltransferase, mitochondrial membrane (EC 2.3.1.23), encoded by C5DQZ6_ZYGRC.
- cardiolipin (1-16:0, 2-18:1, 3-16:1, 4-18:1) + 1-acylglycerophosphocholine (16:1) -> monolysocardiolipin (1-16:0, 2-18:1, 4-18:1) + phosphatidylcholine (1-16:1, 2-16:1) in the mitochondrial membrane. MLCL (1-16:0, 2-18:1, 4-18:1):PC (1-16:1, 2-16:1) acyltransferase, mitochondrial membrane (reversible) (EC 2.3.1.23), encoded by C5DQZ6_ZYGRC.
- monolysocardiolipin (1-16:0, 2-18:1, 4-18:1) + phosphatidylcholine (1-18:0, 2-16:1) -> cardiolipin (1-16:0, 2-18:1, 3-16:1, 4-18:1) + 1-acylglycerophosphocholine (18:0) in the mitochondrial membrane. MLCL (1-16:0, 2-18:1, 4-18:1):PC (1-18:0, 2-16:1) acyltransferase, mitochondrial membrane (EC 2.3.1.23), encoded by C5DQZ6_ZYGRC.
- cardiolipin (1-16:0, 2-18:1, 3-16:1, 4-18:1) + 1-acylglycerophosphocholine (18:0) -> monolysocardiolipin (1-16:0, 2-18:1, 4-18:1) + phosphatidylcholine (1-18:0, 2-16:1) in the mitochondrial membrane. MLCL (1-16:0, 2-18:1, 4-18:1):PC (1-18:0, 2-16:1) acyltransferase, mitochondrial membrane (reversible) (EC 2.3.1.23), encoded by C5DQZ6_ZYGRC.
- monolysocardiolipin (1-16:0, 2-18:1, 4-18:1) + phosphatidylcholine (1-18:1, 2-16:1) -> cardiolipin (1-16:0, 2-18:1, 3-16:1, 4-18:1) + 1-acylglycerophosphocholine (18:1) in the mitochondrial membrane. MLCL (1-16:0, 2-18:1, 4-18:1):PC (1-18:1, 2-16:1) acyltransferase, mitochondrial membrane (EC 2.3.1.23), encoded by C5DQZ6_ZYGRC.
- 1-acylglycerophosphocholine (18:1) + cardiolipin (1-16:0, 2-18:1, 3-18:1, 4-18:1) -> monolysocardiolipin (1-16:0, 2-18:1, 4-18:1) + phosphatidylcholine (1-18:1, 2-18:1) in the mitochondrial membrane. MLCL (1-16:0, 2-18:1, 4-18:1):PC (1-18:1, 2-18:1) acyltransferase, mitochondrial membrane (reversible) (EC 2.3.1.23), encoded by C5DQZ6_ZYGRC.
- monolysocardiolipin (1-16:0, 2-18:1, 4-18:1) + phosphatidylcholine (1-16:0, 2-18:1) -> 1-acylglycerophosphocholine (16:0) + cardiolipin (1-16:0, 2-18:1, 3-18:1, 4-18:1) in the mitochondrial membrane. MLCL (1-16:0, 2-18:1, 4-18:1):PC (1-16:0, 2-18:1) acyltransferase, mitochondrial membrane (EC 2.3.1.23), encoded by C5DQZ6_ZYGRC.
- 1-acylglycerophosphocholine (16:0) + cardiolipin (1-18:0, 2-16:1, 3-18:1, 4-18:1) -> monolysocardiolipin (1-18:0, 2-16:1, 4-18:1) + phosphatidylcholine (1-16:0, 2-18:1) in the mitochondrial membrane. MLCL (1-18:0, 2-16:1, 4-18:1):PC (1-16:0, 2-18:1) acyltransferase, mitochondrial membrane (reversible) (EC 2.3.1.23), encoded by C5DQZ6_ZYGRC.
- 1-acylglycerophosphocholine (16:0) + cardiolipin (1-18:1, 2-16:1, 3-18:1, 4-18:1) -> monolysocardiolipin (1-18:1, 2-16:1, 4-18:1) + phosphatidylcholine (1-16:0, 2-18:1) in the mitochondrial membrane. MLCL (1-18:1, 2-16:1, 4-18:1):PC (1-16:0, 2-18:1) acyltransferase, mitochondrial membrane (reversible) (EC 2.3.1.23), encoded by C5DQZ6_ZYGRC.
- 1-acylglycerophosphocholine (16:0) + cardiolipin (1-16:0, 2-18:1, 3-18:1, 4-18:1) -> monolysocardiolipin (1-16:0, 2-18:1, 4-18:1) + phosphatidylcholine (1-16:0, 2-18:1) in the mitochondrial membrane. MLCL (1-16:0, 2-18:1, 4-18:1):PC (1-16:0, 2-18:1) acyltransferase, mitochondrial membrane (reversible) (EC 2.3.1.23), encoded by C5DQZ6_ZYGRC.
- monolysocardiolipin (1-16:0, 2-18:1, 4-18:1) + phosphatidylcholine (1-16:1, 2-18:1) -> 1-acylglycerophosphocholine (16:1) + cardiolipin (1-16:0, 2-18:1, 3-18:1, 4-18:1) in the mitochondrial membrane. MLCL (1-16:0, 2-18:1, 4-18:1):PC (1-16:1, 2-18:1) acyltransferase, mitochondrial membrane (EC 2.3.1.23), encoded by C5DQZ6_ZYGRC.
- 1-acylglycerophosphocholine (16:1) + cardiolipin (1-18:0, 2-16:1, 3-18:1, 4-18:1) -> monolysocardiolipin (1-18:0, 2-16:1, 4-18:1) + phosphatidylcholine (1-16:1, 2-18:1) in the mitochondrial membrane. MLCL (1-18:0, 2-16:1, 4-18:1):PC (1-16:1, 2-18:1) acyltransferase, mitochondrial membrane (reversible) (EC 2.3.1.23), encoded by C5DQZ6_ZYGRC.
- monolysocardiolipin (1-16:1, 2-18:1, 4-18:1) + phosphatidylcholine (1-16:1, 2-18:1) -> 1-acylglycerophosphocholine (16:1) + cardiolipin (1-16:1, 2-18:1, 3-18:1, 4-18:1) in the mitochondrial membrane. MLCL (1-16:1, 2-18:1, 4-18:1):PC (1-16:1, 2-18:1) acyltransferase, mitochondrial membrane (EC 2.3.1.23), encoded by C5DQZ6_ZYGRC.
- 1-acylglycerophosphocholine (16:1) + cardiolipin (1-18:1, 2-16:1, 3-18:1, 4-18:1) -> monolysocardiolipin (1-18:1, 2-16:1, 4-18:1) + phosphatidylcholine (1-16:1, 2-18:1) in the mitochondrial membrane. MLCL (1-18:1, 2-16:1, 4-18:1):PC (1-16:1, 2-18:1) acyltransferase, mitochondrial membrane (reversible) (EC 2.3.1.23), encoded by C5DQZ6_ZYGRC.
- 1-acylglycerophosphocholine (16:1) + cardiolipin (1-16:0, 2-18:1, 3-18:1, 4-18:1) -> monolysocardiolipin (1-16:0, 2-18:1, 4-18:1) + phosphatidylcholine (1-16:1, 2-18:1) in the mitochondrial membrane. MLCL (1-16:0, 2-18:1, 4-18:1):PC (1-16:1, 2-18:1) acyltransferase, mitochondrial membrane (reversible) (EC 2.3.1.23), encoded by C5DQZ6_ZYGRC.
- monolysocardiolipin (1-16:0, 2-18:1, 4-18:1) + phosphatidylcholine (1-18:1, 2-18:1) -> 1-acylglycerophosphocholine (18:1) + cardiolipin (1-16:0, 2-18:1, 3-18:1, 4-18:1) in the mitochondrial membrane. MLCL (1-16:0, 2-18:1, 4-18:1):PC (1-18:1, 2-18:1) acyltransferase, mitochondrial membrane (EC 2.3.1.23), encoded by C5DQZ6_ZYGRC.
- 1-acylglycerophosphocholine (18:1) + cardiolipin (1-16:1, 2-18:1, 3-18:1, 4-18:1) -> monolysocardiolipin (1-16:1, 2-18:1, 4-18:1) + phosphatidylcholine (1-18:1, 2-18:1) in the mitochondrial membrane. MLCL (1-16:1, 2-18:1, 4-18:1):PC (1-18:1, 2-18:1) acyltransferase, mitochondrial membrane (reversible) (EC 2.3.1.23), encoded by C5DQZ6_ZYGRC.
- monolysocardiolipin (1-16:1, 2-18:1, 4-18:1) + phosphatidylcholine (1-18:1, 2-18:1) -> 1-acylglycerophosphocholine (18:1) + cardiolipin (1-16:1, 2-18:1, 3-18:1, 4-18:1) in the mitochondrial membrane. MLCL (1-16:1, 2-18:1, 4-18:1):PC (1-18:1, 2-18:1) acyltransferase, mitochondrial membrane (EC 2.3.1.23), encoded by C5DQZ6_ZYGRC.
- 1-acylglycerophosphocholine (16:0) + cardiolipin (1-16:1, 2-18:1, 3-18:1, 4-18:1) -> monolysocardiolipin (1-16:1, 2-18:1, 4-18:1) + phosphatidylcholine (1-16:0, 2-18:1) in the mitochondrial membrane. MLCL (1-16:1, 2-18:1, 4-18:1):PC (1-16:0, 2-18:1) acyltransferase, mitochondrial membrane (reversible) (EC 2.3.1.23), encoded by C5DQZ6_ZYGRC.
- 1-acylglycerophosphocholine (16:1) + cardiolipin (1-16:1, 2-18:1, 3-18:1, 4-18:1) -> monolysocardiolipin (1-16:1, 2-18:1, 4-18:1) + phosphatidylcholine (1-16:1, 2-18:1) in the mitochondrial membrane. MLCL (1-16:1, 2-18:1, 4-18:1):PC (1-16:1, 2-18:1) acyltransferase, mitochondrial membrane (reversible) (EC 2.3.1.23), encoded by C5DQZ6_ZYGRC.
- 1-acylglycerophosphocholine (18:0) + cardiolipin (1-16:1, 2-18:1, 3-18:1, 4-18:1) -> monolysocardiolipin (1-16:1, 2-18:1, 4-18:1) + phosphatidylcholine (1-18:0, 2-18:1) in the mitochondrial membrane. MLCL (1-16:1, 2-18:1, 4-18:1):PC (1-18:0, 2-18:1) acyltransferase, mitochondrial membrane (reversible) (EC 2.3.1.23), encoded by C5DQZ6_ZYGRC.
- 1-acylglycerophosphocholine (18:0) + cardiolipin (1-16:0, 2-18:1, 3-18:1, 4-18:1) -> monolysocardiolipin (1-16:0, 2-18:1, 4-18:1) + phosphatidylcholine (1-18:0, 2-18:1) in the mitochondrial membrane. MLCL (1-16:0, 2-18:1, 4-18:1):PC (1-18:0, 2-18:1) acyltransferase, mitochondrial membrane (reversible) (EC 2.3.1.23), encoded by C5DQZ6_ZYGRC.
- H2O + cardiolipin (1-16:0, 2-16:1, 3-16:0, 4-16:1) -> H+ + palmitate + monolysocardiolipin (1-16:0, 2-16:1, 4-16:1) in the mitochondrial membrane. CL (1-16:0, 2-16:1, 3-16:0, 4-16:1) phospholipase (3-position), mitochondrial membrane (EC 3.5.1.-), encoded by C5DT80_ZYGRC.
- CDP-diacylglycerol (1-16:0, 2-16:1) + phosphatidylglycerol (1-16:1, 2-16:1) -> H+ + CMP + cardiolipin (1-16:0, 2-16:1, 3-16:1, 4-16:1) in the mitochondrial membrane. CL synthase (1-16:0, 2-16:1, 3-16:1, 4-16:1), mitochondrial membrane (EC 2.7.8.41), encoded by C5DXL2_ZYGRC.
- CDP-diacylglycerol (1-16:0, 2-16:1) + phosphatidylglycerol (1-18:0, 2-16:1) -> H+ + CMP + cardiolipin (1-16:0, 2-16:1, 3-18:0, 4-16:1) in the mitochondrial membrane. CL synthase (1-16:0, 2-16:1, 3-18:0, 4-16:1), mitochondrial membrane (EC 2.7.8.41), encoded by C5DXL2_ZYGRC.
- H2O + cardiolipin (1-16:0, 2-16:1, 3-18:0, 4-16:1) -> H+ + palmitate + monolysocardiolipin (2-16:1, 3-18:0, 4-16:1) in the mitochondrial membrane. CL (1-16:0, 2-16:1, 3-18:0, 4-16:1) phospholipase (1-position), mitochondrial membrane (EC 3.5.1.-), encoded by C5DT80_ZYGRC.
- H2O + cardiolipin (1-16:0, 2-16:1, 3-18:0, 4-16:1) -> H+ + stearate + monolysocardiolipin (1-16:0, 2-16:1, 4-16:1) in the mitochondrial membrane. CL (1-16:0, 2-16:1, 3-18:0, 4-16:1) phospholipase (3-position), mitochondrial membrane (EC 3.5.1.-), encoded by C5DT80_ZYGRC.
- CDP-diacylglycerol (1-16:0, 2-16:1) + phosphatidylglycerol (1-18:1, 2-16:1) -> H+ + CMP + cardiolipin (1-16:0, 2-16:1, 3-18:1, 4-16:1) in the mitochondrial membrane. CL synthase (1-16:0, 2-16:1, 3-18:1, 4-16:1), mitochondrial membrane (EC 2.7.8.41), encoded by C5DXL2_ZYGRC.
- CDP-diacylglycerol (1-16:0, 2-16:1) + phosphatidylglycerol (1-16:0, 2-18:1) -> H+ + CMP + cardiolipin (1-16:0, 2-16:1, 3-16:0, 4-18:1) in the mitochondrial membrane. CL synthase (1-16:0, 2-16:1, 3-16:0, 4-18:1), mitochondrial membrane (EC 2.7.8.41), encoded by C5DXL2_ZYGRC.
- H2O + cardiolipin (1-16:0, 2-16:1, 3-16:0, 4-18:1) -> H+ + palmitate + monolysocardiolipin (2-16:1, 3-16:0, 4-18:1) in the mitochondrial membrane. CL (1-16:0, 2-16:1, 3-16:0, 4-18:1) phospholipase (1-position), mitochondrial membrane (EC 3.5.1.-), encoded by C5DT80_ZYGRC.
- H2O + cardiolipin (1-16:0, 2-16:1, 3-16:0, 4-18:1) -> H+ + palmitate + monolysocardiolipin (1-16:0, 2-16:1, 4-18:1) in the mitochondrial membrane. CL (1-16:0, 2-16:1, 3-16:0, 4-18:1) phospholipase (3-position), mitochondrial membrane (EC 3.5.1.-), encoded by C5DT80_ZYGRC.
- CDP-diacylglycerol (1-16:0, 2-16:1) + phosphatidylglycerol (1-16:1, 2-18:1) -> H+ + CMP + cardiolipin (1-16:0, 2-16:1, 3-16:1, 4-18:1) in the mitochondrial membrane. CL synthase (1-16:0, 2-16:1, 3-16:1, 4-18:1), mitochondrial membrane (EC 2.7.8.41), encoded by C5DXL2_ZYGRC.
- diphosphate + CDP-diacylglycerol (1-16:0, 2-16:1) -> phosphatidate (1-16:0, 2-16:1) + CTP + H+ in the mitochondrial membrane. CDP-diacylglycerol synthase (1-16:0, 2-16:1), mitochondrial membrane (reversible) (EC 2.7.7.41), encoded by C5DPJ6_ZYGRC.
- CTP + H+ + phosphatidate (1-16:1, 2-16:1) -> diphosphate + CDP-diacylglycerol (1-16:1, 2-16:1) in the mitochondrial membrane. CDP-diacylglycerol synthase (1-16:1, 2-16:1), mitochondrial membrane (EC 2.7.7.41), encoded by C5DPJ6_ZYGRC.
- CDP-diacylglycerol (1-16:1, 2-16:1) + phosphatidylglycerol (1-16:0, 2-16:1) -> H+ + CMP + cardiolipin (1-16:1, 2-16:1, 3-16:0, 4-16:1) in the mitochondrial membrane. CL synthase (1-16:1, 2-16:1, 3-16:0, 4-16:1), mitochondrial membrane (EC 2.7.8.41), encoded by C5DXL2_ZYGRC.
- CDP-diacylglycerol (1-16:1, 2-16:1) + phosphatidylglycerol (1-16:1, 2-16:1) -> H+ + CMP + cardiolipin (1-16:1, 2-16:1, 3-16:1, 4-16:1) in the mitochondrial membrane. CL synthase (1-16:1, 2-16:1, 3-16:1, 4-16:1), mitochondrial membrane (EC 2.7.8.41), encoded by C5DXL2_ZYGRC.
- CDP-diacylglycerol (1-16:1, 2-16:1) + phosphatidylglycerol (1-18:0, 2-16:1) -> H+ + CMP + cardiolipin (1-16:1, 2-16:1, 3-18:0, 4-16:1) in the mitochondrial membrane. CL synthase (1-16:1, 2-16:1, 3-18:0, 4-16:1), mitochondrial membrane (EC 2.7.8.41), encoded by C5DXL2_ZYGRC.
- CDP-diacylglycerol (1-16:1, 2-16:1) + phosphatidylglycerol (1-18:1, 2-16:1) -> H+ + CMP + cardiolipin (1-16:1, 2-16:1, 3-18:1, 4-16:1) in the mitochondrial membrane. CL synthase (1-16:1, 2-16:1, 3-18:1, 4-16:1), mitochondrial membrane (EC 2.7.8.41), encoded by C5DXL2_ZYGRC.
- CDP-diacylglycerol (1-16:1, 2-16:1) + phosphatidylglycerol (1-16:0, 2-18:1) -> H+ + CMP + cardiolipin (1-16:1, 2-16:1, 3-16:0, 4-18:1) in the mitochondrial membrane. CL synthase (1-16:1, 2-16:1, 3-16:0, 4-18:1), mitochondrial membrane (EC 2.7.8.41), encoded by C5DXL2_ZYGRC.
- CDP-diacylglycerol (1-16:1, 2-16:1) + phosphatidylglycerol (1-16:1, 2-18:1) -> H+ + CMP + cardiolipin (1-16:1, 2-16:1, 3-16:1, 4-18:1) in the mitochondrial membrane. CL synthase (1-16:1, 2-16:1, 3-16:1, 4-18:1), mitochondrial membrane (EC 2.7.8.41), encoded by C5DXL2_ZYGRC.
- diphosphate + CDP-diacylglycerol (1-16:1, 2-16:1) -> CTP + H+ + phosphatidate (1-16:1, 2-16:1) in the mitochondrial membrane. CDP-diacylglycerol synthase (1-16:1, 2-16:1), mitochondrial membrane (reversible) (EC 2.7.7.41), encoded by C5DPJ6_ZYGRC.
- CTP + H+ + phosphatidate (1-18:0, 2-16:1) -> diphosphate + CDP-diacylglycerol (1-18:0, 2-16:1) in the mitochondrial membrane. CDP-diacylglycerol synthase (1-18:0, 2-16:1), mitochondrial membrane (EC 2.7.7.41), encoded by C5DPJ6_ZYGRC.
- CDP-diacylglycerol (1-18:0, 2-16:1) + phosphatidylglycerol (1-16:0, 2-16:1) -> H+ + CMP + cardiolipin (1-18:0, 2-16:1, 3-16:0, 4-16:1) in the mitochondrial membrane. CL synthase (1-18:0, 2-16:1, 3-16:0, 4-16:1), mitochondrial membrane (EC 2.7.8.41), encoded by C5DXL2_ZYGRC.
- H2O + cardiolipin (1-18:0, 2-16:1, 3-16:0, 4-16:1) -> H+ + monolysocardiolipin (2-16:1, 3-16:0, 4-16:1) + stearate in the mitochondrial membrane. CL (1-18:0, 2-16:1, 3-16:0, 4-16:1) phospholipase (1-position), mitochondrial membrane (EC 3.5.1.-), encoded by C5DT80_ZYGRC.
- H2O + cardiolipin (1-18:0, 2-16:1, 3-16:0, 4-16:1) -> H+ + palmitate + monolysocardiolipin (1-18:0, 2-16:1, 4-16:1) in the mitochondrial membrane. CL (1-18:0, 2-16:1, 3-16:0, 4-16:1) phospholipase (3-position), mitochondrial membrane (EC 3.5.1.-), encoded by C5DT80_ZYGRC.
- CDP-diacylglycerol (1-18:0, 2-16:1) + phosphatidylglycerol (1-16:1, 2-16:1) -> H+ + CMP + cardiolipin (1-18:0, 2-16:1, 3-16:1, 4-16:1) in the mitochondrial membrane. CL synthase (1-18:0, 2-16:1, 3-16:1, 4-16:1), mitochondrial membrane (EC 2.7.8.41), encoded by C5DXL2_ZYGRC.
- CDP-diacylglycerol (1-18:0, 2-16:1) + phosphatidylglycerol (1-18:0, 2-16:1) -> H+ + CMP + cardiolipin (1-18:0, 2-16:1, 3-18:0, 4-16:1) in the mitochondrial membrane. CL synthase (1-18:0, 2-16:1, 3-18:0, 4-16:1), mitochondrial membrane (EC 2.7.8.41), encoded by C5DXL2_ZYGRC.
- H2O + cardiolipin (1-18:0, 2-16:1, 3-18:0, 4-16:1) -> H+ + monolysocardiolipin (2-16:1, 3-18:0, 4-16:1) + stearate in the mitochondrial membrane. CL (1-18:0, 2-16:1, 3-18:0, 4-16:1) phospholipase (1-position), mitochondrial membrane (EC 3.5.1.-), encoded by C5DT80_ZYGRC.
- H2O + cardiolipin (1-18:0, 2-16:1, 3-18:0, 4-16:1) -> H+ + stearate + monolysocardiolipin (1-18:0, 2-16:1, 4-16:1) in the mitochondrial membrane. CL (1-18:0, 2-16:1, 3-18:0, 4-16:1) phospholipase (3-position), mitochondrial membrane (EC 3.5.1.-), encoded by C5DT80_ZYGRC.
- CDP-diacylglycerol (1-18:0, 2-16:1) + phosphatidylglycerol (1-18:1, 2-16:1) -> H+ + CMP + cardiolipin (1-18:0, 2-16:1, 3-18:1, 4-16:1) in the mitochondrial membrane. CL synthase (1-18:0, 2-16:1, 3-18:1, 4-16:1), mitochondrial membrane (EC 2.7.8.41), encoded by C5DXL2_ZYGRC.
- CDP-diacylglycerol (1-18:0, 2-16:1) + phosphatidylglycerol (1-16:0, 2-18:1) -> H+ + CMP + cardiolipin (1-18:0, 2-16:1, 3-16:0, 4-18:1) in the mitochondrial membrane. CL synthase (1-18:0, 2-16:1, 3-16:0, 4-18:1), mitochondrial membrane (EC 2.7.8.41), encoded by C5DXL2_ZYGRC.
- H2O + cardiolipin (1-18:0, 2-16:1, 3-16:0, 4-18:1) -> H+ + monolysocardiolipin (2-16:1, 3-16:0, 4-18:1) + stearate in the mitochondrial membrane. CL (1-18:0, 2-16:1, 3-16:0, 4-18:1) phospholipase (1-position), mitochondrial membrane (EC 3.5.1.-), encoded by C5DT80_ZYGRC.
- H2O + cardiolipin (1-18:0, 2-16:1, 3-16:0, 4-18:1) -> H+ + palmitate + monolysocardiolipin (1-18:0, 2-16:1, 4-18:1) in the mitochondrial membrane. CL (1-18:0, 2-16:1, 3-16:0, 4-18:1) phospholipase (3-position), mitochondrial membrane (EC 3.5.1.-), encoded by C5DT80_ZYGRC.
- CDP-diacylglycerol (1-18:0, 2-16:1) + phosphatidylglycerol (1-16:1, 2-18:1) -> H+ + CMP + cardiolipin (1-18:0, 2-16:1, 3-16:1, 4-18:1) in the mitochondrial membrane. CL synthase (1-18:0, 2-16:1, 3-16:1, 4-18:1), mitochondrial membrane (EC 2.7.8.41), encoded by C5DXL2_ZYGRC.
- diphosphate + CDP-diacylglycerol (1-18:0, 2-16:1) -> CTP + H+ + phosphatidate (1-18:0, 2-16:1) in the mitochondrial membrane. CDP-diacylglycerol synthase (1-18:0, 2-16:1), mitochondrial membrane (reversible) (EC 2.7.7.41), encoded by C5DPJ6_ZYGRC.
- CTP + H+ + phosphatidate (1-18:1, 2-16:1) -> diphosphate + CDP-diacylglycerol (1-18:1, 2-16:1) in the mitochondrial membrane. CDP-diacylglycerol synthase (1-18:1, 2-16:1), mitochondrial membrane (EC 2.7.7.41), encoded by C5DPJ6_ZYGRC.
- CDP-diacylglycerol (1-18:1, 2-16:1) + phosphatidylglycerol (1-16:0, 2-16:1) -> H+ + CMP + cardiolipin (1-18:1, 2-16:1, 3-16:0, 4-16:1) in the mitochondrial membrane. CL synthase (1-18:1, 2-16:1, 3-16:0, 4-16:1), mitochondrial membrane (EC 2.7.8.41), encoded by C5DXL2_ZYGRC.
- CDP-diacylglycerol (1-18:1, 2-16:1) + phosphatidylglycerol (1-16:1, 2-16:1) -> H+ + CMP + cardiolipin (1-18:1, 2-16:1, 3-16:1, 4-16:1) in the mitochondrial membrane. CL synthase (1-18:1, 2-16:1, 3-16:1, 4-16:1), mitochondrial membrane (EC 2.7.8.41), encoded by C5DXL2_ZYGRC.
- CDP-diacylglycerol (1-18:1, 2-16:1) + phosphatidylglycerol (1-18:0, 2-16:1) -> H+ + CMP + cardiolipin (1-18:1, 2-16:1, 3-18:0, 4-16:1) in the mitochondrial membrane. CL synthase (1-18:1, 2-16:1, 3-18:0, 4-16:1), mitochondrial membrane (EC 2.7.8.41), encoded by C5DXL2_ZYGRC.
- CDP-diacylglycerol (1-18:1, 2-16:1) + phosphatidylglycerol (1-18:1, 2-16:1) -> H+ + CMP + cardiolipin (1-18:1, 2-16:1, 3-18:1, 4-16:1) in the mitochondrial membrane. CL synthase (1-18:1, 2-16:1, 3-18:1, 4-16:1), mitochondrial membrane (EC 2.7.8.41), encoded by C5DXL2_ZYGRC.
- CDP-diacylglycerol (1-18:1, 2-16:1) + phosphatidylglycerol (1-16:0, 2-18:1) -> H+ + CMP + cardiolipin (1-18:1, 2-16:1, 3-16:0, 4-18:1) in the mitochondrial membrane. CL synthase (1-18:1, 2-16:1, 3-16:0, 4-18:1), mitochondrial membrane (EC 2.7.8.41), encoded by C5DXL2_ZYGRC.
- CDP-diacylglycerol (1-18:1, 2-16:1) + phosphatidylglycerol (1-16:1, 2-18:1) -> H+ + CMP + cardiolipin (1-18:1, 2-16:1, 3-16:1, 4-18:1) in the mitochondrial membrane. CL synthase (1-18:1, 2-16:1, 3-16:1, 4-18:1), mitochondrial membrane (EC 2.7.8.41), encoded by C5DXL2_ZYGRC.
- diphosphate + CDP-diacylglycerol (1-18:1, 2-16:1) -> CTP + H+ + phosphatidate (1-18:1, 2-16:1) in the mitochondrial membrane. CDP-diacylglycerol synthase (1-18:1, 2-16:1), mitochondrial membrane (reversible) (EC 2.7.7.41), encoded by C5DPJ6_ZYGRC.
- CTP + H+ + phosphatidate (1-16:0, 2-18:1) -> diphosphate + CDP-diacylglycerol (1-16:0, 2-18:1) in the mitochondrial membrane. CDP-diacylglycerol synthase (1-16:0, 2-18:1), mitochondrial membrane (EC 2.7.7.41), encoded by C5DPJ6_ZYGRC.
- CDP-diacylglycerol (1-16:0, 2-18:1) + phosphatidylglycerol (1-16:0, 2-16:1) -> H+ + CMP + cardiolipin (1-16:0, 2-18:1, 3-16:0, 4-16:1) in the mitochondrial membrane. CL synthase (1-16:0, 2-18:1, 3-16:0, 4-16:1), mitochondrial membrane (EC 2.7.8.41), encoded by C5DXL2_ZYGRC.
- H2O + cardiolipin (1-16:0, 2-18:1, 3-16:0, 4-16:1) -> H+ + palmitate + monolysocardiolipin (2-18:1, 3-16:0, 4-16:1) in the mitochondrial membrane. CL (1-16:0, 2-18:1, 3-16:0, 4-16:1) phospholipase (1-position), mitochondrial membrane (EC 3.5.1.-), encoded by C5DT80_ZYGRC.
- H2O + cardiolipin (1-16:0, 2-18:1, 3-16:0, 4-16:1) -> H+ + palmitate + monolysocardiolipin (1-16:0, 2-18:1, 4-16:1) in the mitochondrial membrane. CL (1-16:0, 2-18:1, 3-16:0, 4-16:1) phospholipase (3-position), mitochondrial membrane (EC 3.5.1.-), encoded by C5DT80_ZYGRC.
- CDP-diacylglycerol (1-16:0, 2-18:1) + phosphatidylglycerol (1-16:1, 2-16:1) -> H+ + CMP + cardiolipin (1-16:0, 2-18:1, 3-16:1, 4-16:1) in the mitochondrial membrane. CL synthase (1-16:0, 2-18:1, 3-16:1, 4-16:1), mitochondrial membrane (EC 2.7.8.41), encoded by C5DXL2_ZYGRC.
- CDP-diacylglycerol (1-16:0, 2-18:1) + phosphatidylglycerol (1-18:0, 2-16:1) -> H+ + CMP + cardiolipin (1-16:0, 2-18:1, 3-18:0, 4-16:1) in the mitochondrial membrane. CL synthase (1-16:0, 2-18:1, 3-18:0, 4-16:1), mitochondrial membrane (EC 2.7.8.41), encoded by C5DXL2_ZYGRC.
- H2O + cardiolipin (1-16:0, 2-18:1, 3-18:0, 4-16:1) -> H+ + palmitate + monolysocardiolipin (2-18:1, 3-18:0, 4-16:1) in the mitochondrial membrane. CL (1-16:0, 2-18:1, 3-18:0, 4-16:1) phospholipase (1-position), mitochondrial membrane (EC 3.5.1.-), encoded by C5DT80_ZYGRC.
- H2O + cardiolipin (1-16:0, 2-18:1, 3-18:0, 4-16:1) -> H+ + stearate + monolysocardiolipin (1-16:0, 2-18:1, 4-16:1) in the mitochondrial membrane. CL (1-16:0, 2-18:1, 3-18:0, 4-16:1) phospholipase (3-position), mitochondrial membrane (EC 3.5.1.-), encoded by C5DT80_ZYGRC.
- CDP-diacylglycerol (1-16:0, 2-18:1) + phosphatidylglycerol (1-18:1, 2-16:1) -> H+ + CMP + cardiolipin (1-16:0, 2-18:1, 3-18:1, 4-16:1) in the mitochondrial membrane. CL synthase (1-16:0, 2-18:1, 3-18:1, 4-16:1), mitochondrial membrane (EC 2.7.8.41), encoded by C5DXL2_ZYGRC.
- CDP-diacylglycerol (1-16:0, 2-18:1) + phosphatidylglycerol (1-16:0, 2-18:1) -> H+ + CMP + cardiolipin (1-16:0, 2-18:1, 3-16:0, 4-18:1) in the mitochondrial membrane. CL synthase (1-16:0, 2-18:1, 3-16:0, 4-18:1), mitochondrial membrane (EC 2.7.8.41), encoded by C5DXL2_ZYGRC.
- H2O + cardiolipin (1-16:0, 2-18:1, 3-16:0, 4-18:1) -> H+ + palmitate + monolysocardiolipin (2-18:1, 3-16:0, 4-18:1) in the mitochondrial membrane. CL (1-16:0, 2-18:1, 3-16:0, 4-18:1) phospholipase (1-position), mitochondrial membrane (EC 3.5.1.-), encoded by C5DT80_ZYGRC.
- H2O + cardiolipin (1-16:0, 2-18:1, 3-16:0, 4-18:1) -> H+ + palmitate + monolysocardiolipin (1-16:0, 2-18:1, 4-18:1) in the mitochondrial membrane. CL (1-16:0, 2-18:1, 3-16:0, 4-18:1) phospholipase (3-position), mitochondrial membrane (EC 3.5.1.-), encoded by C5DT80_ZYGRC.
- CDP-diacylglycerol (1-16:0, 2-18:1) + phosphatidylglycerol (1-16:1, 2-18:1) -> H+ + CMP + cardiolipin (1-16:0, 2-18:1, 3-16:1, 4-18:1) in the mitochondrial membrane. CL synthase (1-16:0, 2-18:1, 3-16:1, 4-18:1), mitochondrial membrane (EC 2.7.8.41), encoded by C5DXL2_ZYGRC.
- diphosphate + CDP-diacylglycerol (1-16:0, 2-18:1) -> CTP + H+ + phosphatidate (1-16:0, 2-18:1) in the mitochondrial membrane. CDP-diacylglycerol synthase (1-16:0, 2-18:1), mitochondrial membrane (reversible) (EC 2.7.7.41), encoded by C5DPJ6_ZYGRC.
- CTP + H+ + phosphatidate (1-16:1, 2-18:1) -> diphosphate + CDP-diacylglycerol (1-16:1, 2-18:1) in the mitochondrial membrane. CDP-diacylglycerol synthase (1-16:1, 2-18:1), mitochondrial membrane (EC 2.7.7.41), encoded by C5DPJ6_ZYGRC.
- CDP-diacylglycerol (1-16:1, 2-18:1) + phosphatidylglycerol (1-16:0, 2-16:1) -> H+ + CMP + cardiolipin (1-16:1, 2-18:1, 3-16:0, 4-16:1) in the mitochondrial membrane. CL synthase (1-16:1, 2-18:1, 3-16:0, 4-16:1), mitochondrial membrane (EC 2.7.8.41), encoded by C5DXL2_ZYGRC.
- CDP-diacylglycerol (1-16:1, 2-18:1) + phosphatidylglycerol (1-16:1, 2-16:1) -> H+ + CMP + cardiolipin (1-16:1, 2-18:1, 3-16:1, 4-16:1) in the mitochondrial membrane. CL synthase (1-16:1, 2-18:1, 3-16:1, 4-16:1), mitochondrial membrane (EC 2.7.8.41), encoded by C5DXL2_ZYGRC.
- CDP-diacylglycerol (1-16:1, 2-18:1) + phosphatidylglycerol (1-18:0, 2-16:1) -> H+ + CMP + cardiolipin (1-16:1, 2-18:1, 3-18:0, 4-16:1) in the mitochondrial membrane. CL synthase (1-16:1, 2-18:1, 3-18:0, 4-16:1), mitochondrial membrane (EC 2.7.8.41), encoded by C5DXL2_ZYGRC.
- CDP-diacylglycerol (1-16:1, 2-18:1) + phosphatidylglycerol (1-18:1, 2-16:1) -> H+ + CMP + cardiolipin (1-16:1, 2-18:1, 3-18:1, 4-16:1) in the mitochondrial membrane. CL synthase (1-16:1, 2-18:1, 3-18:1, 4-16:1), mitochondrial membrane (EC 2.7.8.41), encoded by C5DXL2_ZYGRC.
- CDP-diacylglycerol (1-16:1, 2-18:1) + phosphatidylglycerol (1-16:0, 2-18:1) -> H+ + CMP + cardiolipin (1-16:1, 2-18:1, 3-16:0, 4-18:1) in the mitochondrial membrane. CL synthase (1-16:1, 2-18:1, 3-16:0, 4-18:1), mitochondrial membrane (EC 2.7.8.41), encoded by C5DXL2_ZYGRC.
- CDP-diacylglycerol (1-16:1, 2-18:1) + phosphatidylglycerol (1-16:1, 2-18:1) -> H+ + CMP + cardiolipin (1-16:1, 2-18:1, 3-16:1, 4-18:1) in the mitochondrial membrane. CL synthase (1-16:1, 2-18:1, 3-16:1, 4-18:1), mitochondrial membrane (EC 2.7.8.41), encoded by C5DXL2_ZYGRC.
- diphosphate + CDP-diacylglycerol (1-16:1, 2-18:1) -> CTP + H+ + phosphatidate (1-16:1, 2-18:1) in the mitochondrial membrane. CDP-diacylglycerol synthase (1-16:1, 2-18:1), mitochondrial membrane (reversible) (EC 2.7.7.41), encoded by C5DPJ6_ZYGRC.
- CDP-diacylglycerol (1-16:1, 2-18:1) [mitochondrial membrane] + glycerol 3-phosphate [mitochondrial membrane] + 0.00011871 prot_C5E4B3 [cytoplasm] -> H+ [mitochondrial membrane] + CMP [mitochondrial membrane] + 3-(3-sn-phosphatidyl)-sn-glycerol 1-phosphate (1-16:1, 2-18:1) [mitochondrial membrane]. phosphatidylglycerolphosphate synthase (1-16:1, 2-18:1), mitochondrial membrane (No1), encoded by C5E4B3_ZYGRC.
- 3-(3-sn-phosphatidyl)-sn-glycerol 1-phosphate (1-16:1, 2-18:1) + H2O -> phosphate + phosphatidylglycerol (1-16:1, 2-18:1) in the mitochondrial membrane. PGP phosphatase (1-16:1, 2-18:1), mitochondrial membrane (EC 3.1.3.27), encoded by C5DPV8_ZYGRC.
- H2O + phosphatidylglycerol (1-16:1, 2-18:1) -> H+ + glycerol 3-phosphate + diglyceride (1-16:1, 2-18:1) in the mitochondrial membrane. PG phospholipase C (1-16:1, 2-18:1), mitochondrial membrane (EC 3.1.4.-), encoded by C5DU25_ZYGRC.
- CDP-diacylglycerol (1-16:0, 2-16:1) [mitochondrial membrane] + glycerol 3-phosphate [mitochondrial membrane] + 0.00011871 prot_C5E4B3 [cytoplasm] -> H+ [mitochondrial membrane] + CMP [mitochondrial membrane] + 3-(3-sn-phosphatidyl)-sn-glycerol 1-phosphate (1-16:0, 2-16:1) [mitochondrial membrane]. phosphatidylglycerolphosphate synthase (1-16:0, 2-16:1), mitochondrial membrane (No1), encoded by C5E4B3_ZYGRC.
- 3-(3-sn-phosphatidyl)-sn-glycerol 1-phosphate (1-16:0, 2-16:1) + H2O -> phosphatidylglycerol (1-16:0, 2-16:1) + phosphate in the mitochondrial membrane. PGP phosphatase (1-16:0, 2-16:1), mitochondrial membrane (EC 3.1.3.27), encoded by C5DPV8_ZYGRC.
- H2O + phosphatidylglycerol (1-16:0, 2-16:1) -> H+ + glycerol 3-phosphate + diglyceride (1-16:0, 2-16:1) in the mitochondrial membrane. PG phospholipase C (1-16:0, 2-16:1), mitochondrial membrane (EC 3.1.4.-), encoded by C5DU25_ZYGRC.
- CDP-diacylglycerol (1-16:1, 2-16:1) [mitochondrial membrane] + glycerol 3-phosphate [mitochondrial membrane] + 0.00011871 prot_C5E4B3 [cytoplasm] -> H+ [mitochondrial membrane] + CMP [mitochondrial membrane] + 3-(3-sn-phosphatidyl)-sn-glycerol 1-phosphate (1-16:1, 2-16:1) [mitochondrial membrane]. phosphatidylglycerolphosphate synthase (1-16:1, 2-16:1), mitochondrial membrane (No1), encoded by C5E4B3_ZYGRC.
- 3-(3-sn-phosphatidyl)-sn-glycerol 1-phosphate (1-16:1, 2-16:1) + H2O -> phosphate + phosphatidylglycerol (1-16:1, 2-16:1) in the mitochondrial membrane. PGP phosphatase (1-16:1, 2-16:1), mitochondrial membrane (EC 3.1.3.27), encoded by C5DPV8_ZYGRC.
- H2O + phosphatidylglycerol (1-16:1, 2-16:1) -> H+ + glycerol 3-phosphate + diglyceride (1-16:1, 2-16:1) in the mitochondrial membrane. PG phospholipase C (1-16:1, 2-16:1), mitochondrial membrane (EC 3.1.4.-), encoded by C5DU25_ZYGRC.
- CDP-diacylglycerol (1-18:0, 2-16:1) [mitochondrial membrane] + glycerol 3-phosphate [mitochondrial membrane] + 0.00011871 prot_C5E4B3 [cytoplasm] -> H+ [mitochondrial membrane] + CMP [mitochondrial membrane] + 3-(3-sn-phosphatidyl)-sn-glycerol 1-phosphate (1-18:0, 2-16:1) [mitochondrial membrane]. phosphatidylglycerolphosphate synthase (1-18:0, 2-16:1), mitochondrial membrane (No1), encoded by C5E4B3_ZYGRC.
- 3-(3-sn-phosphatidyl)-sn-glycerol 1-phosphate (1-18:0, 2-16:1) + H2O -> phosphate + phosphatidylglycerol (1-18:0, 2-16:1) in the mitochondrial membrane. PGP phosphatase (1-18:0, 2-16:1), mitochondrial membrane (EC 3.1.3.27), encoded by C5DPV8_ZYGRC.
- H2O + phosphatidylglycerol (1-18:0, 2-16:1) -> H+ + glycerol 3-phosphate + diglyceride (1-18:0, 2-16:1) in the mitochondrial membrane. PG phospholipase C (1-18:0, 2-16:1), mitochondrial membrane (EC 3.1.4.-), encoded by C5DU25_ZYGRC.
- CDP-diacylglycerol (1-18:1, 2-16:1) [mitochondrial membrane] + glycerol 3-phosphate [mitochondrial membrane] + 0.00011871 prot_C5E4B3 [cytoplasm] -> H+ [mitochondrial membrane] + CMP [mitochondrial membrane] + 3-(3-sn-phosphatidyl)-sn-glycerol 1-phosphate (1-18:1, 2-16:1) [mitochondrial membrane]. phosphatidylglycerolphosphate synthase (1-18:1, 2-16:1), mitochondrial membrane (No1), encoded by C5E4B3_ZYGRC.
- 3-(3-sn-phosphatidyl)-sn-glycerol 1-phosphate (1-18:1, 2-16:1) + H2O -> phosphate + phosphatidylglycerol (1-18:1, 2-16:1) in the mitochondrial membrane. PGP phosphatase (1-18:1, 2-16:1), mitochondrial membrane (EC 3.1.3.27), encoded by C5DPV8_ZYGRC.
- H2O + phosphatidylglycerol (1-18:1, 2-16:1) -> H+ + glycerol 3-phosphate + diglyceride (1-18:1, 2-16:1) in the mitochondrial membrane. PG phospholipase C (1-18:1, 2-16:1), mitochondrial membrane (EC 3.1.4.-), encoded by C5DU25_ZYGRC.
- CDP-diacylglycerol (1-16:0, 2-18:1) [mitochondrial membrane] + glycerol 3-phosphate [mitochondrial membrane] + 0.00011871 prot_C5E4B3 [cytoplasm] -> H+ [mitochondrial membrane] + CMP [mitochondrial membrane] + 3-(3-sn-phosphatidyl)-sn-glycerol 1-phosphate (1-16:0, 2-18:1) [mitochondrial membrane]. phosphatidylglycerolphosphate synthase (1-16:0, 2-18:1), mitochondrial membrane (No1), encoded by C5E4B3_ZYGRC.
- 3-(3-sn-phosphatidyl)-sn-glycerol 1-phosphate (1-16:0, 2-18:1) + H2O -> phosphate + phosphatidylglycerol (1-16:0, 2-18:1) in the mitochondrial membrane. PGP phosphatase (1-16:0, 2-18:1), mitochondrial membrane (EC 3.1.3.27), encoded by C5DPV8_ZYGRC.
- H2O + phosphatidylglycerol (1-16:0, 2-18:1) -> H+ + glycerol 3-phosphate + diglyceride (1-16:0, 2-18:1) in the mitochondrial membrane. PG phospholipase C (1-16:0, 2-18:1), mitochondrial membrane (EC 3.1.4.-), encoded by C5DU25_ZYGRC.
- FAD [mitochondrion] + glycerol 3-phosphate [mitochondrion] + 7.6628e-05 prot_C5DSF8 [cytoplasm] -> dihydroxyacetone phosphate [mitochondrion] + FADH2 [mitochondrion]. glycerol-3-phosphate dehydrogenase (fad) (No1), encoded by C5DSF8_ZYGRC.
- dihydroxyacetone phosphate [mitochondrion] + H+ [mitochondrion] + NADH [mitochondrion] + 7.1225e-07 prot_C5DPR1 [cytoplasm] -> glycerol 3-phosphate [mitochondrion] + NAD [mitochondrion]. glycerol-3-phosphate dehydrogenase (NAD) (No1), encoded by ZYRO0A05390g.

Subsystem: Glycerophospholipid metabolism